Organism: Brevibacterium siliguriense. Proteins placed by automatic annotation (unreviewed entries).

Sub-pathway: spermidine from putrescine
Step 1 of 1: spermidine synthase (EC 2.5.1.16). Genes: speE (SAMN04489752_3248, A0A1H1X9Y4)
  S-adenosyl 3-(methylsulfanyl)propylamine + putrescine = S-methyl-5'-thioadenosine + spermidine + H(+) [RHEA:12721]

Pathway: spermidine biosynthesis (amine and polyamine biosynthesis) in Brevibacterium siliguriense.
